Vesicle trafficking > post-Golgi trafficking > target membrane fusion > membrane fusion complexes > Qbc-type SNARE components
Oryza sativa ssp. indica, MapMan bin assignment (PLAZA 5.0)

Identifier: 22.3.5.1.3
Parent bin: Vesicle trafficking > post-Golgi trafficking > target membrane fusion > membrane fusion complexes
Child terms with annotated genes: Vesicle trafficking > post-Golgi trafficking > target membrane fusion > membrane fusion complexes > Qbc-type SNARE components > SNAP25-group component (3)

Vesicle trafficking > post-Golgi trafficking > target membrane fusion > membrane fusion complexes > Qbc-type SNARE components > SNAP25-group component (3):
- OsR498G0203643200.01
- OsR498G0203985500.01
- OsR498G0305446300.01
